# Carotenoid biosynthesis - Natronosalvus halobius
KEGG pathway halv00906
Organism: Natronosalvus halobius (Prokaryotes > Archaea > Methanobacteriota > Natronosalvus)
Projected from a reference pathway through KEGG orthologs, so not all of it need apply to this organism.
Class: Metabolism > Metabolism of terpenoids and polyketides

Bacterioruberin biosynthesis, archaea, lycopene => bacterioruberin (module M01041, complete in this genome)
1) Lycopene => Dihydroisopentenyldehydrorhodopin. Dimethylallyl diphosphate + Lycopene + H2O <=> Dihydroisopentenyldehydrorhodopin + Diphosphate (R12285, EC 2.5.1.150). Catalysed by lycopene elongase/hydratase (dihydrobisanhydrobacterioruberin-forming): NGM15_02170.
2) Dihydroisopentenyldehydrorhodopin => Isopentenyldehydrorhodopin. Dihydroisopentenyldehydrorhodopin + Acceptor <=> Isopentenyldehydrorhodopin + Reduced acceptor (R12708, EC 1.3.99.37). Catalysed by 1-hydroxy-2-isopentenylcarotenoid 3,4-desaturase: crtI (NGM15_02175).
3) Isopentenyldehydrorhodopin => Dihydrobisanhydrobacterioruberin. Dimethylallyl diphosphate + Isopentenyldehydrorhodopin + H2O <=> Dihydrobisanhydrobacterioruberin + Diphosphate (R12286, EC 2.5.1.150). Catalysed by lycopene elongase/hydratase (dihydrobisanhydrobacterioruberin-forming): NGM15_02170.
4) Dihydrobisanhydrobacterioruberin => Bisanhydrobacterioruberin. Dihydrobisanhydrobacterioruberin + Acceptor <=> Bisanhydrobacterioruberin + Reduced acceptor (R12709, EC 1.3.99.37). Catalysed by 1-hydroxy-2-isopentenylcarotenoid 3,4-desaturase: crtI.
5) Bisanhydrobacterioruberin => Monoanhydrobacterioruberin. Monoanhydrobacterioruberin <=> Bisanhydrobacterioruberin + H2O (R12712, EC 4.2.1.161). Catalysed by bisanhydrobacterioruberin hydratase: NGM15_02165.
6) Monoanhydrobacterioruberin => Bacterioruberin. Bacterioruberin <=> Monoanhydrobacterioruberin + H2O (R12711, EC 4.2.1.161). Catalysed by bisanhydrobacterioruberin hydratase: NGM15_02165.

Further reactions
- Geranylgeranyl diphosphate => Prephytoene diphosphate. 2 Geranylgeranyl diphosphate <=> Diphosphate + Prephytoene diphosphate (R02065, EC 2.5.1.32). Catalysed by 15-cis-phytoene synthase: NGM15_15890.
- Prephytoene diphosphate => 15-cis-Phytoene. Prephytoene diphosphate <=> Diphosphate + 15-cis-Phytoene (R04218, EC 2.5.1.32). Catalysed by 15-cis-phytoene synthase: NGM15_15890.
- Prephytoene diphosphate => 15-cis-Phytoene. Prephytoene diphosphate <=> all-trans-Phytoene + Diphosphate (R07270, EC 2.5.1.32). Catalysed by 15-cis-phytoene synthase: NGM15_15890.

Modules complete in this genome
- Bacterioruberin biosynthesis, archaea, lycopene => bacterioruberin (M01041)
